Cholesterol metabolism in Anaerobacillus macyae DSM 16346
Subsystem of AGORA2 Anaerobacillus macyae DSM 16346, a genome-scale metabolic model of Anaerobacillus macyae DSM 16346, version 2.01. It holds 5 reactions and 5 genes.

- Dimethylallyl diphosphate + Isopentenyl diphosphate -> Geranyl diphosphate + Diphosphate in the cytosol. Dimethylallyltranstransferase (EC 2.5.1.1), encoded by AB986_RS00665 and unknown genes.
- Geranyl diphosphate + Isopentenyl diphosphate -> Farnesyl diphosphate + Diphosphate in the cytosol. Geranyltranstransferase (EC 2.5.1.10), encoded by unknown genes and AB986_RS00665.
- 2 Farnesyl diphosphate -> Dehydrosqualene + 2 Diphosphate in the cytosol. farnesyl-diphosphate:farnesyl-diphosphate farnesyltransferase (4,4-diapophytoene forming), encoded by AB986_RS04115.
- Farnesyl diphosphate + Isopentenyl diphosphate -> 2-trans,6-trans,10-trans-geranylgeranyl diphosphate(3-) + Diphosphate in the cytosol. Farnesyltranstransferase (EC 2.5.1.29), encoded by AB986_RS02160 or AB986_RS21040.
- Farnesyl diphosphate + Isopentenyl diphosphate -> Diphosphate + trans,trans,cis-Geranylgeranyl diphosphate in the cytosol. Farnesyltranstransferase (Trans, Trans, Cis-Geranylgeranyl Diphosphate-Generating) (EC 2.5.1.-), encoded by AB986_RS05235.

Genes: AB986_RS00665, AB986_RS04115, AB986_RS02160, AB986_RS21040, AB986_RS05235